AGORA2 Barnesiella intestinihominis ERR2221140: Arginine and proline metabolism
Organism: Barnesiella intestinihominis ERR2221140
13 reactions and 12 genes.

- 5-Deoxyadenosine + Water -> 5-deoxyribose + Adenine in the cytosol. 5-deoxyadenosine nuclosidase, no gene assigned.
- N-acetyl-L-glutamate(2-) + ATP -> N-acetyl-L-gamma-glutamyl phosphate(3-) + ADP in the cytosol. acetylglutamate kinase (EC 2.7.2.8), encoded by ERR2221140.contigs.RAST.CDS.391.
- N(2)-acetyl-L-ornithine + 2-Oxoglutarate <-> 2-acetamido-5-oxopentanoate + L-glutamate in the cytosol. acetylornithine transaminase (EC 2.6.1.11), encoded by ERR2221140.contigs.RAST.CDS.2447.
- ATP + L-glutamate -> ADP + L-Glutamate 5-phosphate in the cytosol. glutamate 5-kinase (EC 2.7.2.11), encoded by ERR2221140.contigs.RAST.CDS.2624.
- L-Glutamate 5-phosphate + proton + Nicotinamide adenine dinucleotide phosphate - reduced <-> L-Glutamate 5-semialdehyde + Nicotinamide adenine dinucleotide phosphate + hydrogenphosphate in the cytosol. Glutamate-5-semialdehyde dehydrogenase, reversible (EC 1.2.1.41), encoded by ERR2221140.contigs.RAST.CDS.2625.
- L-arginine + proton -> agmatinium(2+) + Carbon dioxide in the cytosol. arginine decarboxylase (EC 4.1.1.19), encoded by ERR2221140.contigs.RAST.CDS.2532.
- agmatinium(2+) + Water -> N-Carbamoylputrescine + Ammonium in the cytosol. Agmantine deiminase (EC 3.5.3.12), encoded by ERR2221140.contigs.RAST.CDS.1645.
- 2-Oxoglutarate + erythro-4-hydroxy-L-glutamate(1-) -> 4-hydroxy-2-oxoglutarate(2-) + L-glutamate in the cytosol. L-Erythro-4-Hydroxyglutamate:2-Oxoglutarate Aminotransferase (EC 2.6.1.1), encoded by ERR2221140.contigs.RAST.CDS.3011 or ERR2221140.contigs.RAST.CDS.309 or ERR2221140.contigs.RAST.CDS.1693.
- 5-Methylthioadenosine + Water -> 5-Methylthio-D-ribose + Adenine in the cytosol. methylthioadenosine nucleosidase (EC 3.2.2.16), encoded by ERR2221140.contigs.RAST.CDS.315 and ERR2221140.contigs.RAST.CDS.315.
- Nicotinamide adenine dinucleotide phosphate + L-proline <-> 1-Pyrroline-5-carboxylate + 2 proton + Nicotinamide adenine dinucleotide phosphate - reduced in the cytosol. L-ProlineNADP+ 5-oxidoreductase (EC 1.5.1.2), encoded by ERR2221140.contigs.RAST.CDS.2448.
- Nicotinamide adenine dinucleotide + L-proline -> 1-Pyrroline-5-carboxylate + 2 proton + Nicotinamide adenine dinucleotide - reduced in the cytosol. L-ProlineNAD+ 5-Oxidoreductase (EC 1.5.1.2, 1.5.99.8), encoded by ERR2221140.contigs.RAST.CDS.2448.
- Acetyl-CoA + Spermidine -> N(1)-acetylspermidinium(2+) + Coenzyme A + proton in the cytosol. Spermidine acetyltransferase (EC 2.3.1.57), encoded by ERR2221140.contigs.RAST.CDS.1122.
- Acetyl-CoA + Spermidine -> Coenzyme A + proton + N(8)-acetylspermidinium(2+) in the cytosol. Spermidine acetyltransferase (N8) (EC 2.3.1.57, 2.6.1.29), encoded by ERR2221140.contigs.RAST.CDS.1122.

Genes: ERR2221140.contigs.RAST.CDS.391, ERR2221140.contigs.RAST.CDS.2447, ERR2221140.contigs.RAST.CDS.1645, ERR2221140.contigs.RAST.CDS.2532, ERR2221140.contigs.RAST.CDS.3011, ERR2221140.contigs.RAST.CDS.309, ERR2221140.contigs.RAST.CDS.1693, ERR2221140.contigs.RAST.CDS.2625, ERR2221140.contigs.RAST.CDS.2624, ERR2221140.contigs.RAST.CDS.315, ERR2221140.contigs.RAST.CDS.2448, ERR2221140.contigs.RAST.CDS.1122